One subsystem of EMBL GEMs Caldisalinibacter kiritimatiensis L21 TH D2, a genome-scale metabolic model of Caldisalinibacter kiritimatiensis L21 TH D2: 4 reactions and 3 genes.
The model file names no subsystems; reactions are grouped by the subsystem or pathway that their identifiers have in BiGG, VMH, KEGG or MetaCyc, so a group may be only a fragment of its pathway.

- L-Malate + NAD+ => CO2 + NADH + Pyruvate in the cytosol. Malic enzyme (NAD) (EC 1.1.1.39), encoded by WP_006313849.1.
- L-Malate + NADP+ => CO2 + NADPH + Pyruvate in the cytosol. Malic enzyme (NADP) (EC 1.1.1.40), encoded by WP_006313849.1.
- H2O + Diphosphate => H+ + 2 Phosphate in the cytosol. Inorganic diphosphatase (EC 3.6.1.1), encoded by WP_006308526.1 or WP_006310346.1.
- H2O + Inorganic triphosphate => H+ + Phosphate + Diphosphate in the cytosol. Inorganic triphosphatase (EC 3.6.1.25), encoded by WP_006308526.1 or WP_006310346.1.

Genes: WP_006313849.1, WP_006308526.1, WP_006310346.1

Subsystem: Anaplerotic Reactions